Halomonas_stevensii_CORRECTED (javiersolerasanchez/TFG_MicrobialCommunity): Phenylalanine, tyrosine and tryptophan biosynthesis
Organism: Vreelandella stevensii
20 reactions and 20 genes.
The model file names no subsystems; reactions are grouped by the subsystem or pathway that their identifiers have in BiGG, VMH, KEGG or MetaCyc, so a group may be only a fragment of its pathway.

- NADP + Shikimate ⇌ NADPH + H+ + 3-Dehydroshikimate in the cytosol_0. Shikimate:NADP+ 5-oxidoreductase (EC 1.1.1.25, 1.1.1.282), encoded by fig|1177117.3.peg.1673.
- 3-Dehydroshikimate [cytosol_0] ⇌ H2O [cytosol_0] + Protocatechuate [cytosol]. Reaction Added from: gene association: original name:3-Dehydroshikimate hydro-lyase added from:Halomonas_stevensii_SEED_model (EC 4.2.1.118), no gene assigned.
- H2O + Phosphoenolpyruvate + D-Erythrose4-phosphate → Phosphate + H+ + DAHP in the cytosol_0. Phosphoenolpyruvate:D-erythrose-4-phosphate (EC 2.5.1.54, 4.1.2.15), encoded by () and (fig|1177117.3.peg.314 or fig|1177117.3.peg.1765) and ().
- DAHP → Phosphate + H+ + 5-Dehydroquinate in the cytosol_0. 2-Dehydro-3-deoxy-D-arabino-heptonate 7-phosphate phosphate-lyase (EC 4.2.3.4), encoded by fig|1177117.3.peg.1591.
- 5-Dehydroquinate → H2O + 3-Dehydroshikimate in the cytosol_0. 3-Dehydroquinate hydro-lyase (EC 4.2.1.10), encoded by fig|1177117.3.peg.2076.
- ATP + Shikimate ⇌ ADP + 3-phosphoshikimate in the cytosol_0. ATP:shikimate 3-phosphotransferase (EC 2.7.1.71), encoded by fig|1177117.3.peg.1592.
- Phosphoenolpyruvate + 3-phosphoshikimate ⇌ Phosphate + H+ + 5-O--1-Carboxyvinyl-3-phosphoshikimate in the cytosol_0. Phosphoenolpyruvate:3-phosphoshikimate (EC 2.5.1.19), encoded by fig|1177117.3.peg.498.
- 5-O--1-Carboxyvinyl-3-phosphoshikimate → Phosphate + H+ + Chorismate in the cytosol_0. 5-O-(1-Carboxyvinyl)-3-phosphoshikimate phosphate-lyase (EC 4.2.3.5), encoded by fig|1177117.3.peg.1188.
- Chorismate ⇌ Prephenate in the cytosol_0. Reaction Added from: gene association: original name:Chorismate pyruvatemutase added from:Halomonas_stevensii_SEED_model (EC 5.4.99.5), no gene assigned.
- NAD + Prephenate → NADH + CO2 + p-hydroxyphenylpyruvate in the cytosol_0. Prephenate:NAD+ oxidoreductase(decarboxylating) (EC 1.3.1.12), encoded by fig|1177117.3.peg.498.
- NADP + Prephenate → NADPH + CO2 + p-hydroxyphenylpyruvate in the cytosol_0. Prephenate:NADP+ oxidoreductase(decarboxylating) (EC 1.3.1.13), encoded by fig|1177117.3.peg.498.
- H+ + Prephenate → H2O + CO2 + Phenylpyruvate in the cytosol_0. Prephenate hydro-lyase (decarboxylating) (EC 4.2.1.51, 4.2.1.91), encoded by fig|1177117.3.peg.497.
- NH3 + Chorismate → H2O + Pyruvate + H+ + Anthranilate in the cytosol_0. Chorismate pyruvate-lyase (amino-accepting) (EC 4.1.3.27), encoded by (fig|1177117.3.peg.1120 or fig|1177117.3.peg.335) and fig|1177117.3.peg.336.
- Anthranilate + PRPP ⇌ PPi + N-5-phosphoribosyl-anthranilate in the cytosol_0. N-(5-Phospho-D-ribosyl)anthranilate:pyrophosphate (EC 2.4.2.18), encoded by fig|1177117.3.peg.1119.
- N-5-phosphoribosyl-anthranilate ⇌ 1-(2-carboxyphenylamino)-1-deoxyribulose 5-phosphate in the cytosol_0. N-(5-Phospho-beta-D-ribosyl)anthranilate ketol-isomerase (EC 5.3.1.24), encoded by fig|1177117.3.peg.795.
- H+ + 1-(2-carboxyphenylamino)-1-deoxyribulose 5-phosphate → H2O + CO2 + Indoleglycerol phosphate in the cytosol_0. 1-(2-Carboxyphenylamino)-1-deoxy-D-ribulose-5-phosphate (EC 4.1.1.48), encoded by fig|1177117.3.peg.1118.
- Indoleglycerol phosphate ⇌ Glyceraldehyde3-phosphate + indol in the cytosol_0. (1S,2R)-1-C-(indol-3-yl)glycerol 3-phosphate (EC 4.1.2.8, 4.2.1.20), encoded by (fig|1177117.3.peg.793 or fig|1177117.3.peg.3257) and (fig|1177117.3.peg.3256 or fig|1177117.3.peg.794).
- L-Serine + indol → H2O + L-Tryptophan in the cytosol_0. L-Serine hydro-lyase (adding indoleglycerol-phosphate) (EC 4.2.1.122, 4.2.1.20), encoded by (fig|1177117.3.peg.793 or fig|1177117.3.peg.3257) and (fig|1177117.3.peg.3256 or fig|1177117.3.peg.794).
- L-Glutamine + Chorismate → Pyruvate + L-Glutamate + H+ + Anthranilate in the cytosol_0. Chorismate pyruvate-lyase (amino-accepting) (EC 4.1.3.27), encoded by (fig|1177117.3.peg.1120 or fig|1177117.3.peg.335) and fig|1177117.3.peg.336.
- Pyrroloquinoline-quinone + Quinate → 5-Dehydroquinate + PQQH2 in the cytosol_0. Quinate:pyrroloquinoline-quinone 5-oxidoreductase (EC 1.1.5.8, 1.1.99.25), encoded by fig|1177117.3.peg.3244.